Protein homeostasis > proteolysis > metallopeptidase activities > M48 families > zinc metalloprotease (PGM48)
Anthoceros agrestis, MapMan bin assignment (PLAZA 5.0)

Identifier: 19.4.5.5.1
Parent bin: Protein homeostasis > proteolysis > metallopeptidase activities > M48 families

Genes assigned to this bin (1):
- AagrBONN_evm.TU.Sc2ySwM_117.2248
